Pathway: Teichoic acid biosynthesis - Labrenzia sp. THAF35
KEGG pathway labt00552
Organism: Labrenzia sp. THAF35 (Prokaryotes > Bacteria > Alphaproteobacteria > Labrenzia)
Derived from the reference map by orthology, which does not show that the pathway is active here.
Class: Metabolism > Glycan biosynthesis and metabolism

## Reactions
  di-trans,poly-cis-Undecaprenyl diphosphate => di-trans,poly-cis-Undecaprenyl phosphate. di-trans,poly-cis-Undecaprenyl diphosphate + H2O <=> di-trans,poly-cis-Undecaprenyl phosphate + Orthophosphate (R05627, EC 3.6.1.27). Catalysed by undecaprenyl-diphosphatase: uppP (FIU93_27385).
